Metabolic network rhea_EMENI of Emericella nidulans (strain FGSC A4 / ATCC 38163 / CBS 112.46 / NRRL 194 / M139) (Aspergillus nidulans): one group of reactions.

- L-glutamate gamma-semialdehyde dehydrogenase: L-glutamate 5-semialdehyde + NAD(+) + H2O <=> NADH + 2 H(+) + L-glutamate [generic compartment 1]. Genes: prnC
- aldehyde dehydrogenase (NAD(+)): NADH + a carboxylate <=> NAD(+) + an aldehyde + H2O [generic compartment 1]. Genes: AN0554
- glyceraldehyde-3-phosphate dehydrogenase (phosphorylating): (2R)-3-phospho-glyceroyl phosphate + NADH + H(+) <=> NAD(+) + D-glyceraldehyde 3-phosphate + phosphate [generic compartment 1]. Genes: gpdA

Group: Oxidoreductases: acting on the aldehyde or oxo group of donors (EC 1.2)
